Organism: Fimbriimonas ginsengisoli Gsoil 348 GSoil 348, genome GCF_000724625.1 (Other_Bacteria); 2 of 12 orthologous groups of one pathway present.

- RlmN, 23S rRNA A2503 and tRNA A37 adenine C2-methylase RlmN (COG0820; EC 2.1.1.192): OP10G_RS10945 (WP_038475015.1, 362 aa)
- RluA, 23S rRNA- or tRNA-specific pseudouridine synthase RluA (COG0564; EC 5.4.99.28;EC 5.4.99.29): OP10G_RS18190 (WP_025229011.1, 300 aa)
Not found in this genome: RlmE (COG0293), RlmF (COG3129), RlmH (COG1576), RlmJ (COG2961), RlmK (COG1092), RlmL (COG0116), RlmM (COG2933), RlhA (COG0826), MrnC (COG1939), YhaM (COG3481)

Pathway or system: 23S rRNA modification.
